Pathway: Pentose and glucuronate interconversions - Melioribacter roseus
KEGG pathway mro00040
Organism: Melioribacter roseus (Prokaryotes > Bacteria > Ignavibacteriota > Melioribacter)
Genes are placed on KEGG's reference pathway by orthology. The organism may not use every step.
Class: Metabolism > Carbohydrate metabolism

[Reactions]
* UDP-glucose <=> UDP-glucuronate. UDP-glucose + H2O + 2 NAD+ <=> UDP-glucuronate + 2 NADH + 2 H+ (R00286, EC 1.1.1.22). Catalysed by UDPglucose 6-dehydrogenase: MROS_0366.
* beta-D-Glucuronoside => D-Glucuronate. H2O + beta-D-Glucuronoside <=> D-Glucuronate + Alcohol (R01478, EC 3.2.1.31). Catalysed by beta-glucuronidase: MROS_0564.
* D-Xylulose <=> D-Xylulose 5-phosphate. ATP + D-Xylulose <=> ADP + D-Xylulose 5-phosphate (R01639, EC 2.7.1.17). Catalysed by xylulokinase: MROS_2029.
* Pectin => Pectate. Pectin + n H2O <=> n Methanol + Pectate (R02362, EC 3.1.1.11). Catalysed by pectinesterase: MROS_2353.
* D-Glucuronate <=> D-Fructuronate (R01482, EC 5.3.1.12). Catalysed by glucuronate isomerase: MROS_2327.
* D-Mannonate <=> 2-Dehydro-3-deoxy-D-gluconate. D-Mannonate <=> 2-Dehydro-3-deoxy-D-gluconate + H2O (R05606, EC 4.2.1.8). Catalysed by mannonate dehydratase: MROS_2845.
* D-Galacturonate <=> D-Tagaturonate (R01983, EC 5.3.1.12). Catalysed by glucuronate isomerase: MROS_2327.
* 3-Dehydro-L-gulonate <=> (4R,5S)-4,5,6-Trihydroxy-2,3-dioxohexanoate. 3-Dehydro-L-gulonate + NAD+ <=> (4R,5S)-4,5,6-Trihydroxy-2,3-dioxohexanoate + NADH + H+ (R02637, EC 1.1.1.130). Catalysed by 3-dehydro-L-gulonate 2-dehydrogenase: MROS_2339.
* 3-Dehydro-L-gulonate <=> (4R,5S)-4,5,6-Trihydroxy-2,3-dioxohexanoate. 3-Dehydro-L-gulonate + NADP+ <=> (4R,5S)-4,5,6-Trihydroxy-2,3-dioxohexanoate + NADPH + H+ (R02639, EC 1.1.1.130). Catalysed by 3-dehydro-L-gulonate 2-dehydrogenase: MROS_2339.
* L-Xylulose <=> L-Xylulose 1-phosphate. ATP + L-Xylulose <=> ADP + L-Xylulose 1-phosphate (R01902, EC 2.7.1.5). Catalysed by rhamnulokinase: MROS_0090.
* D-Xylose <=> D-Xylulose (R01432, EC 5.3.1.5). Catalysed by xylose isomerase: MROS_2028.
* Pectate => 4-(4-Deoxy-alpha-D-gluc-4-enuronosyl)-D-galacturonate. Pectate <=> 4-(4-Deoxy-alpha-D-gluc-4-enuronosyl)-D-galacturonate + Pectate (R02361, EC 4.2.2.2). Catalysed by pectate lyase: MROS_0560.
* 5-Dehydro-4-deoxy-D-glucuronate <=> (4S)-4,6-Dihydroxy-2,5-dioxohexanoate (R04383, EC 5.3.1.17). Catalysed by 4-deoxy-L-threo-5-hexosulose-uronate ketol-isomerase: MROS_2335.
* 4-Deoxy-L-threo-hex-4-enopyranuronate <=> 5-Dehydro-4-deoxy-D-glucuronate (R13196, EC 4.2.99.25). Catalysed by unsaturated pyranuronate lyase: MROS_1367, MROS_1495.
* 2-Dehydro-3-deoxy-D-gluconate <=> (4S)-4,6-Dihydroxy-2,5-dioxohexanoate. 2-Dehydro-3-deoxy-D-gluconate + NAD+ <=> (4S)-4,6-Dihydroxy-2,5-dioxohexanoate + NADH + H+ (R01542, EC 1.1.1.127). Catalysed by 2-dehydro-3-deoxy-D-gluconate 5-dehydrogenase: MROS_2336.
* D-Tagaturonate <=> D-Fructuronate (R11624, EC 5.1.2.7). Catalysed by tagaturonate epimerase: MROS_2328.
* D-Ribulose 5-phosphate <=> D-Xylulose 5-phosphate (R01529, EC 5.1.3.1). Catalysed by ribulose-phosphate 3-epimerase: MROS_2501.
* D-Arabinose <=> D-Ribulose (R01577, EC 5.3.1.3). Catalysed by L-fucose/D-arabinose isomerase: MROS_1587.
* D-Ribulose <=> D-Ribulose 5-phosphate. ATP + D-Ribulose <=> ADP + D-Ribulose 5-phosphate (R01526, EC 2.7.1.16). Catalysed by L-ribulokinase: MROS_0030.
* D-Ribulose 1-phosphate <=> Glycerone phosphate + Glycolaldehyde (R12696, EC 4.1.2.17). Catalysed by L-fuculose-phosphate aldolase: MROS_0095.
* L-Arabinose <=> L-Ribulose (R01761, EC 5.3.1.4). Catalysed by L-arabinose isomerase: MROS_0028.
* L-Ribulose <=> L-Ribulose 5-phosphate. ATP + L-Ribulose <=> ADP + L-Ribulose 5-phosphate (R02439, EC 2.7.1.16). Catalysed by L-ribulokinase: MROS_0030.
* L-Ribulose 5-phosphate <=> D-Xylulose 5-phosphate (R05850, EC 5.1.3.4). Catalysed by L-ribulose-5-phosphate 4-epimerase: MROS_0029.

[Compounds on the reference map, across all species]
Pyruvate; 2-Oxoglutarate; UDP-glucose; D-Glucose 1-phosphate; Glycerone phosphate; Glycerol; UDP-glucuronate; D-Xylose; D-Glucuronate; D-Ribulose 5-phosphate; 2-Dehydro-3-deoxy-D-gluconate; D-Arabinose; D-Xylulose 5-phosphate; L-Arabinose; Glycolaldehyde; D-Ribulose; D-Xylulose; L-Xylulose; D-Galacturonate; Xylitol; 2,5-Dioxopentanoate; Pectate; Ribitol; D-Lyxose; D-Xylonate; L-Ribulose; D-Mannonate; L-Arabitol; D-Tagaturonate; 3-Dehydro-L-gulonate; Pectin; CDP-ribitol; L-Gulonate; D-Altronate; D-Fructuronate; D-Ribitol 5-phosphate; L-Ribulose 5-phosphate; L-Lyxose; D-Arabitol; D-Xylonolactone; Digalacturonate; L-Glyceraldehyde; D-Xylono-1,4-lactone; beta-D-Glucuronoside; L-Xylulose 5-phosphate; 2-Dehydro-3-deoxy-D-xylonate; 5-Dehydro-4-deoxy-D-glucuronate; (4S)-4,6-Dihydroxy-2,5-dioxohexanoate; (4R,5S)-4,5,6-Trihydroxy-2,3-dioxohexanoate; D-Glucuronate 1-phosphate; L-Xylonate; L-Lyxonate; 4-(4-Deoxy-alpha-D-gluc-4-enuronosyl)-D-galacturonate; L-Xylulose 1-phosphate; 3-Dehydro-L-gulonate 6-phosphate; L-Galactonate; 2-Dehydro-3-deoxy-L-galactonate; D-Ribulose 1-phosphate; 4-Deoxy-L-threo-hex-4-enopyranuronate

[Related pathways]
* Glycolysis / Gluconeogenesis; Citrate cycle (TCA cycle); Pentose phosphate pathway; Galactose metabolism; Ascorbate and aldarate metabolism; Starch and sucrose metabolism; Amino sugar and nucleotide sugar metabolism; Glycerolipid metabolism; Inositol phosphate metabolism; Riboflavin metabolism
